Cysteine Metabolism in Granulicella tundricola MP5ACTX9
Subsystem of EMBL GEMs Granulicella tundricola MP5ACTX9, a genome-scale metabolic model of Granulicella tundricola MP5ACTX9. It holds 13 reactions and 15 genes.
The model file names no subsystems; reactions are grouped by the subsystem or pathway that their identifiers have in BiGG, VMH, KEGG or MetaCyc, so a group may be only a fragment of its pathway.

1. Alanyl aminopeptidase (cys-gly), EC 3.4.13.18
   Cys-Gly + H2O -> L-Cysteine + Glycine  (cytosol)
   Genes: WP_013579097.1 or WP_013580060.1 or WP_013581995.1

2. Cysteine synthase  Thiosulfate, EC 2.5.1.47, 2.5.1.49, 4.2.99.8
   O-Acetyl-L-serine + Reduced thioredoxin + Thiosulfate <-> Acetate + L-Cysteine + H+ + Sulfite + Oxidized thioredoxin  (cytosol)

3. Cysteine Desulfhydrase, EC 4.4.1.8
   L-Cysteine + H2O -> Hydrogen sulfide + Ammonium + Pyruvate  (cytosol)
   Genes: WP_013582196.1

4. Cysteine synthase, EC 2.5.1.65
   O-Acetyl-L-serine + Hydrogen sulfide -> Acetate + L-Cysteine + H+  (cytosol)
   Genes: WP_013581200.1

5. Cysteine desulfurase
   L-Cysteine -> L-Alanine + Sulfur  (cytosol)
   Genes: WP_013581995.1

6. Sulfite reductase  NADPH2, EC 1.8.1.2
   5 H+ + 3 NADPH + Sulfite -> 3 H2O + Hydrogen sulfide + 3 NADP+  (cytosol)
   Genes: WP_013580483.1

7. Sulfate adenyltransferase, EC 2.7.7.4
   ATP + GTP + H2O + Sulfate -> Adenosine 5'-phosphosulfate + GDP + Phosphate + Diphosphate  (cytosol)
   Genes: WP_013579308.1 or (WP_013578586.1 and WP_013578587.1)

8. Adenylyl-sulfate kinase, EC 2.7.1.25
   Adenosine 5'-phosphosulfate + ATP -> ADP + H+ + 3'-Phosphoadenylyl sulfate  (cytosol)
   Genes: WP_013579192.1 or WP_013579727.1

9. Phosphoadenylyl-sulfate reductase (thioredoxin), EC 1.8.4.8
   3'-Phosphoadenylyl sulfate + Reduced thioredoxin -> 2 H+ + Adenosine 3',5'-bisphosphate + Sulfite + Oxidized thioredoxin  (cytosol)
   Genes: WP_013578585.1 or WP_013580162.1

10. 3',5'-bisphosphate nucleotidase, EC 3.1.3.7
   H2O + Adenosine 3',5'-bisphosphate -> AMP + Phosphate  (cytosol)

11. Serine O-acetyltransferase, EC 2.3.1.30
   Acetyl-CoA + L-Serine <-> O-Acetyl-L-serine + CoA  (cytosol)
   Genes: WP_013580232.1

12. O-acetyl-L-serine sulfhydrylase, EC 2.5.1.47
   O-Acetyl-L-serine + Thiosulfate -> Acetate + S-Sulfo-L-cysteine  (cytosol)
   Genes: WP_013572836.1 or WP_013581200.1

13. S-sulfo-L-cysteine sulfite lyase
   2 Reduced glutathione + S-Sulfo-L-cysteine -> L-Cysteine + Oxidized glutathione + H+ + Sulfite  (cytosol)

Genes: WP_013579192.1, WP_013579727.1, WP_013579097.1, WP_013580060.1, WP_013581995.1, WP_013582196.1, WP_013581200.1, WP_013578585.1, WP_013580162.1, WP_013579308.1, WP_013578586.1, WP_013578587.1, WP_013580232.1, WP_013572836.1, WP_013580483.1